Glycerol degradation via glycerol kinase pathway in Auraticoccus monumenti

Class: Polyol metabolism. Proteins placed by automatic annotation (unreviewed entries).

Sub-pathway: sn-glycerol 3-phosphate from glycerol
Step 1 of 1: glycerol kinase (EC 2.7.1.30). Genes: glpK (SAMN04489747_3103, A0A1G7BZG8)
  glycerol + ATP = sn-glycerol 3-phosphate + ADP + H(+) [RHEA:21644]
